D-alanine biosynthesis in Aliiroseovarius crassostreae

Class: Amino-acid biosynthesis. Proteins placed by automatic annotation (unreviewed entries).

Sub-pathway: D-alanine from L-alanine
Step 1 of 1: alanine racemase (EC 5.1.1.1). Genes: AKJ29_05235 (A0A0P7IDA9)
  L-alanine = D-alanine [RHEA:20249]
